Organism: Corynebacterium liangguodongii. Proteins placed by automatic annotation (unreviewed entries).

Other members. Genes: C3E79_08970 (A0A2S0WHH6)

Pathway: methylamine degradation (one-carbon metabolism) in Corynebacterium liangguodongii.
